Isopentenyl diphosphate biosynthesis via DXP pathway in Aminobacter aganoensis

Class: Isoprenoid biosynthesis. Proteins placed by automatic annotation (unreviewed entries).

Sub-pathway: isopentenyl diphosphate from 1-deoxy-D-xylulose 5-phosphate
Step 3 of 6: 4-(cytidine 5'-diphospho)-2-C-methyl-D-erythritol kinase (EC 2.7.1.148). Genes: ispE (GGR00_001423, A0A7X0KK41)
  4-CDP-2-C-methyl-D-erythritol + ATP = 4-CDP-2-C-methyl-D-erythritol 2-phosphate + ADP + H(+) [RHEA:18437]
Step 4 of 6: 2-C-methyl-D-erythritol 2,4-cyclodiphosphate synthase (EC 4.6.1.12); 2-C-methyl-D-erythritol 4-phosphate cytidylyltransferase (EC 2.7.7.60). Genes: ispDF (GGR00_000266, A0A7X0KI92)
  4-CDP-2-C-methyl-D-erythritol 2-phosphate = 2-C-methyl-D-erythritol 2,4-cyclic diphosphate + CMP [RHEA:23864]
  2-C-methyl-D-erythritol 4-phosphate + CTP + H(+) = 4-CDP-2-C-methyl-D-erythritol + diphosphate [RHEA:13429]
Step 5 of 6: (E)-4-hydroxy-3-methylbut-2-enyl-diphosphate synthase (flavodoxin) (EC 1.17.7.3). Genes: ispG (GGR00_003872, A0A7X0KME7)
  (2E)-4-hydroxy-3-methylbut-2-enyl diphosphate + oxidized [flavodoxin] + H2O + 2 H(+) = 2-C-methyl-D-erythritol 2,4-cyclic diphosphate + reduced [flavodoxin] [RHEA:43604]
Step 6 of 6: 4-hydroxy-3-methylbut-2-enyl diphosphate reductase (EC 1.17.7.4). Genes: ispH (GGR00_001369, A0A7X0F5N0)
  isopentenyl diphosphate + 2 oxidized [2Fe-2S]-[ferredoxin] + H2O = (2E)-4-hydroxy-3-methylbut-2-enyl diphosphate + 2 reduced [2Fe-2S]-[ferredoxin] + 2 H(+) [RHEA:24488]
  dimethylallyl diphosphate + 2 oxidized [2Fe-2S]-[ferredoxin] + H2O = (2E)-4-hydroxy-3-methylbut-2-enyl diphosphate + 2 reduced [2Fe-2S]-[ferredoxin] + 2 H(+) [RHEA:24825]
